IMP biosynthesis via de novo pathway in Streptomyces zhaozhouensis

Class: Purine metabolism. Proteins placed by automatic annotation (unreviewed entries).

Sub-pathway: IMP from 5-formamido-1-(5-phospho-D-ribosyl)imidazole-4-carboxamide
Step 1 of 1: IMP cyclohydrolase (EC 3.5.4.10); phosphoribosylaminoimidazolecarboxamide formyltransferase (EC 2.1.2.3). Genes: purH (SAMN06297387_104154, A0A286DTU5)
  IMP + H2O = 5-formamido-1-(5-phospho-D-ribosyl)imidazole-4-carboxamide [RHEA:18445]
  (6R)-10-formyltetrahydrofolate + 5-amino-1-(5-phospho-beta-D-ribosyl)imidazole-4-carboxamide = 5-formamido-1-(5-phospho-D-ribosyl)imidazole-4-carboxamide + (6S)-5,6,7,8-tetrahydrofolate [RHEA:22192]

Sub-pathway: N(1)-(5-phospho-D-ribosyl)glycinamide from 5-phospho-alpha-D-ribose 1-diphosphate
Step 1 of 2: amidophosphoribosyltransferase (EC 2.4.2.14). Genes: purF (SAMN06297387_10630, A0A286DUW7)
  5-phospho-beta-D-ribosylamine + L-glutamate + diphosphate = 5-phospho-alpha-D-ribose 1-diphosphate + L-glutamine + H2O [RHEA:14905]
Step 2 of 2: phosphoribosylamine--glycine ligase (EC 6.3.4.13). Genes: purD (SAMN06297387_10648, A0A286DUY5)
  5-phospho-beta-D-ribosylamine + glycine + ATP = N(1)-(5-phospho-beta-D-ribosyl)glycinamide + ADP + phosphate + H(+) [RHEA:17453]

Sub-pathway: N(2)-formyl-N(1)-(5-phospho-D-ribosyl)glycinamide from N(1)-(5-phospho-D-ribosyl)glycinamide (10-formyl THF route)
Step 1 of 1: phosphoribosylglycinamide formyltransferase 1 (EC 2.1.2.2). Genes: purN (SAMN06297387_104153, A0A286DTR4)
  N(1)-(5-phospho-beta-D-ribosyl)glycinamide + (6R)-10-formyltetrahydrofolate = N(2)-formyl-N(1)-(5-phospho-beta-D-ribosyl)glycinamide + (6S)-5,6,7,8-tetrahydrofolate + H(+) [RHEA:15053]

Sub-pathway: 5-amino-1-(5-phospho-D-ribosyl)imidazole from N(2)-formyl-N(1)-(5-phospho-D-ribosyl)glycinamide
Step 1 of 2: phosphoribosylformylglycinamidine synthase (EC 6.3.5.3). Genes: purL (SAMN06297387_10635, A0A286DUW4), purS (SAMN06297387_10637, A0A286DV36)
  N(2)-formyl-N(1)-(5-phospho-beta-D-ribosyl)glycinamide + L-glutamine + ATP + H2O = 2-formamido-N(1)-(5-O-phospho-beta-D-ribosyl)acetamidine + L-glutamate + ADP + phosphate + H(+) [RHEA:17129]
Step 1 of 2: phosphoribosylformylglycinamidine synthase (EC 6.3.5.3); glutaminase (EC 3.5.1.2). Genes: purQ (SAMN06297387_10636, A0A286DUX6)
  N(2)-formyl-N(1)-(5-phospho-beta-D-ribosyl)glycinamide + L-glutamine + ATP + H2O = 2-formamido-N(1)-(5-O-phospho-beta-D-ribosyl)acetamidine + L-glutamate + ADP + phosphate + H(+) [RHEA:17129]
  L-glutamine + H2O = L-glutamate + NH4(+) [RHEA:15889]
Step 2 of 2: phosphoribosylformylglycinamidine cyclo-ligase (EC 6.3.3.1). Genes: purM (SAMN06297387_10629, A0A286DUW2)
  2-formamido-N(1)-(5-O-phospho-beta-D-ribosyl)acetamidine + ATP = 5-amino-1-(5-phospho-beta-D-ribosyl)imidazole + ADP + phosphate + H(+) [RHEA:23032]

Sub-pathway: 5-amino-1-(5-phospho-D-ribosyl)imidazole-4-carboxylate from 5-amino-1-(5-phospho-D-ribosyl)imidazole (N5-CAIR route)
Step 1 of 2: 5-(carboxyamino)imidazole ribonucleotide synthase (EC 6.3.4.18). Genes: purK (SAMN06297387_12145, A0A286E2S5)
  5-amino-1-(5-phospho-beta-D-ribosyl)imidazole + hydrogencarbonate + ATP = 5-carboxyamino-1-(5-phospho-D-ribosyl)imidazole + ADP + phosphate + 2 H(+) [RHEA:19317]
Step 2 of 2: 5-(carboxyamino)imidazole ribonucleotide mutase (EC 5.4.99.18). Genes: purE (SAMN06297387_12144, A0A286E2T9)
  5-carboxyamino-1-(5-phospho-D-ribosyl)imidazole + H(+) = 5-amino-1-(5-phospho-D-ribosyl)imidazole-4-carboxylate [RHEA:13193]

Sub-pathway: 5-amino-1-(5-phospho-D-ribosyl)imidazole-4-carboxamide from 5-amino-1-(5-phospho-D-ribosyl)imidazole-4-carboxylate
Step 1 of 2: phosphoribosylaminoimidazolesuccinocarboxamide synthase (EC 6.3.2.6). Genes: purC (SAMN06297387_10645, A0A286DUW3)
  5-amino-1-(5-phospho-D-ribosyl)imidazole-4-carboxylate + L-aspartate + ATP = (2S)-2-[5-amino-1-(5-phospho-beta-D-ribosyl)imidazole-4-carboxamido]succinate + ADP + phosphate + 2 H(+) [RHEA:22628]
Step 2 of 2: adenylosuccinate lyase (EC 4.3.2.2). Genes: SAMN06297387_108113 (A0A286DWF7)
  (2S)-2-[5-amino-1-(5-phospho-beta-D-ribosyl)imidazole-4-carboxamido]succinate = 5-amino-1-(5-phospho-beta-D-ribosyl)imidazole-4-carboxamide + fumarate [RHEA:23920]
  N(6)-(1,2-dicarboxyethyl)-AMP = fumarate + AMP [RHEA:16853]

Sub-pathway: formate from 10-formyl-5,6,7,8-tetrahydrofolate
Step 1 of 1: formyltetrahydrofolate deformylase (EC 3.5.1.10). Genes: purU (SAMN06297387_111154, A0A286DY67)
  (6R)-10-formyltetrahydrofolate + H2O = (6S)-5,6,7,8-tetrahydrofolate + formate + H(+) [RHEA:19833]
